Organism: Brassica oleracea
Source: PlantRegMap
Method: promoter motif matches that lie in conserved elements or pass the FunTFBS conservation filter

Targets with a functional binding site (FunTFBS) (35):
LOC106319851, LOC106344037, LOC106307948, LOC106328671, LOC106342976, LOC106342455, LOC106309531, LOC106301365, LOC106324060, LOC106301966, LOC106330285, LOC106322578, LOC106309422, LOC106319774, LOC106344655, LOC106310616, LOC106304542, LOC106341543, LOC106343235, LOC106341343, LOC106304840, LOC106307077, LOC106323191, LOC106298192, LOC106317151,
LOC106322967, LOC106345107, LOC106310067, LOC106338254, LOC106300959, LOC106330137, LOC106303999, LOC106329638, LOC106318517, LOC106336584

Targets with a motif in a conserved element (301):
LOC106292173, LOC106292500, LOC106292809, LOC106292817, LOC106293174, LOC106293334, LOC106293338, LOC106293409, LOC106293528, LOC106293569, LOC106293772, LOC106293818, LOC106294313, LOC106294351, LOC106294352, LOC106294479, LOC106294788, LOC106294897, LOC106295093, LOC106295341, LOC106295474, LOC106295712, LOC106295997, LOC106296142, LOC106296276,
LOC106296298, LOC106296368, LOC106296435, LOC106296562, LOC106296580, LOC106296656, LOC106296689, LOC106296880, LOC106298073, LOC106298295, LOC106298986, LOC106299098, LOC106299217, LOC106299237, LOC106299777, LOC106299784, LOC106299887, LOC106300068, LOC106300609, LOC106300863, LOC106300870, LOC106300916, LOC106301082, LOC106301113, LOC106301252,
LOC106301482, LOC106301546, LOC106302011, LOC106302162, LOC106302396, LOC106302448, LOC106302724, LOC106303284, LOC106303447, LOC106303560, LOC106303644, LOC106304209, LOC106304543, LOC106304708, LOC106305152, LOC106305384, LOC106305407, LOC106305762, LOC106305835, LOC106305902, LOC106306081, LOC106306194, LOC106306380, LOC106306400, LOC106306415,
LOC106306455, LOC106306469, LOC106306607, LOC106306737, LOC106306840, LOC106306993, LOC106307039, LOC106307059, LOC106307277, LOC106307308, LOC106307365, LOC106307761, LOC106307792, LOC106307918, LOC106308085, LOC106308130, LOC106308348, LOC106308862, LOC106309129, LOC106309179, LOC106309371, LOC106309411, LOC106309473, LOC106309487, LOC106309651,
LOC106309698, LOC106309756, LOC106309792, LOC106309973, LOC106310089, LOC106310275, LOC106310629, LOC106310776, LOC106310796, LOC106311482, LOC106311602, LOC106311728, LOC106312146, LOC106312191, LOC106312258, LOC106312299, LOC106312391, LOC106312465, LOC106312615, LOC106312702, LOC106312801, LOC106313065, LOC106313211, LOC106313380, LOC106313393,
LOC106313426, LOC106313700, LOC106314091, LOC106314916, LOC106315106, LOC106315608, LOC106315649, LOC106315668, LOC106315756, LOC106315825, LOC106315960, LOC106316534, LOC106316552, LOC106316805, LOC106317390, LOC106317677, LOC106317935, LOC106317977, LOC106317990, LOC106318065, LOC106318140, LOC106318163, LOC106318444, LOC106318714, LOC106318871,
LOC106318914, LOC106318994, LOC106319001, LOC106319064, LOC106319139, LOC106319210, LOC106319227, LOC106319258, LOC106319303, LOC106319343, LOC106319702, LOC106319814, LOC106320460, LOC106320678, LOC106322862, LOC106322918, LOC106323230, LOC106323249, LOC106323319, LOC106323400, LOC106323699, LOC106323731, LOC106323828, LOC106323983, LOC106324136,
LOC106324733, LOC106324787, LOC106324872, LOC106325254, LOC106325346, LOC106325367, LOC106325468, LOC106325510, LOC106325841, LOC106326061, LOC106326451, LOC106326702, LOC106326761, LOC106326765, LOC106326842, LOC106326967, LOC106326972, LOC106327147, LOC106327292, LOC106327490, LOC106327509, LOC106327714, LOC106327820, LOC106327933, LOC106328094,
LOC106328190, LOC106328284, LOC106328305, LOC106328632, LOC106329368, LOC106329787, LOC106330267, LOC106331112, LOC106331193, LOC106331272, LOC106331291, LOC106331453, LOC106331534, LOC106331734, LOC106331738, LOC106331922, LOC106331966, LOC106332058, LOC106332144, LOC106332329, LOC106332556, LOC106332752, LOC106332755, LOC106332881, LOC106332952,
LOC106332990, LOC106333368, LOC106333533, LOC106333664, LOC106333941, LOC106334300, LOC106334374, LOC106334460, LOC106334597, LOC106334600, LOC106334704, LOC106334731, LOC106334863, LOC106334988, LOC106335176, LOC106335280, LOC106335454, LOC106335472, LOC106335653, LOC106335760, LOC106335817, LOC106336048, LOC106336095, LOC106336336, LOC106336338,
LOC106336640, LOC106337078, LOC106337396, LOC106337554, LOC106338259, LOC106338482, LOC106338644, LOC106338742, LOC106339162, LOC106339256, LOC106339284, LOC106339285, LOC106339302, LOC106339304, LOC106339336, LOC106339498, LOC106339735, LOC106340200, LOC106340784, LOC106340939, LOC106341267, LOC106341572, LOC106341894, LOC106342327, LOC106342347,
LOC106342412, LOC106342445, LOC106342856, LOC106342990, LOC106343234, LOC106343486, LOC106343683, LOC106343717, LOC106343903, LOC106344088, LOC106344307, LOC106344333, LOC106344568, LOC106344828, LOC106344982, LOC106345138, nad1, nad3, orf108a, TRNAE-CUC, TRNAI-AAU, TRNAL-AAG, TRNAL-CAG, TRNAS-UGA, TRNAV-AAC,
trnI

Regulon: LOC106337877 targets
Product: LOB domain-containing protein 19-like
